Lipopolysaccharide Biosynthesis / Recycling in Moraxella atlantae NBRC 14588
Subsystem of EMBL GEMs Moraxella atlantae NBRC 14588, a genome-scale metabolic model of Moraxella atlantae NBRC 14588. It holds 20 reactions and 15 genes.
The model file names no subsystems; reactions are grouped by the subsystem or pathway that their identifiers have in BiGG, VMH, KEGG or MetaCyc, so a group may be only a fragment of its pathway.

1. 3-deoxy -D-manno-octulosonic -acid 8-phosphate synthase (KDOPS), EC 2.5.1.55
   D-Arabinose 5-phosphate + H2O + Phosphoenolpyruvate -> 3-Deoxy-D-manno-octulosonate 8-phosphate + Phosphate  (cytosol)
   Genes: WP_067057580.1

2. 3-deoxy-manno-octulosonate-8-phosphatase (KDOPP), EC 3.1.3.45
   H2O + 3-Deoxy-D-manno-octulosonate 8-phosphate -> 3-Deoxy-D-manno-2-octulosonate + Phosphate  (cytosol)
   Genes: WP_079352213.1

3. 3-deoxy-manno-octulosonate cytidylyltransferase (KDOCT2), EC 2.7.7.38
   CTP + 3-Deoxy-D-manno-2-octulosonate -> CMP-3-deoxy-D-manno-octulosonate + Diphosphate  (cytosol)
   Genes: WP_067055248.1

4. 3-deoxy-D-manno-octulosonic acid transferase (MOAT), EC 2.4.99.12
   CMP-3-deoxy-D-manno-octulosonate + 2,3,2'3'-Tetrakis(beta-hydroxymyristoyl)-D-glucosaminyl-1,6-beta-D-glucosamine 1,4'-bisphosphate -> CMP + H+ + KDO-lipid IV(A)  (cytosol)
   Genes: WP_067056406.1

5. 3-deoxy-D-manno-octulosonic acid transferase (MOAT2), EC 2.4.99.13
   CMP-3-deoxy-D-manno-octulosonate + KDO-lipid IV(A) -> CMP + H+ + KDO(2)-lipid IV(A)  (cytosol)
   Genes: WP_067056406.1

6. Endotoxin Synthesis (lauroyl transferase) (EDTXS1), EC 2.3.1.241
   Dodecanoyl-ACP (n-C12:0ACP) + KDO(2)-lipid IV(A) -> Acyl carrier protein + KDO(2)-lipid IV(A) with laurate  (cytosol)
   Genes: WP_067055901.1

7. UDP-N-acetylglucosamine acyltransferase (UAGAAT), EC 2.3.1.129
   (R)-3-Hydroxytetradecanoyl-[acyl-carrier protein] + UDP-N-acetyl-D-glucosamine <-> Acyl carrier protein + UDP-3-O-(3-hydroxytetradecanoyl)-N-acetylglucosamine  (cytosol)
   Genes: WP_067058846.1 or (WP_067058846.1 and WP_067059307.1)

8. UDP-3-O-acetylglucosamine deacetylase (UHGADA), EC 3.5.1.108
   H2O + UDP-3-O-(3-hydroxytetradecanoyl)-N-acetylglucosamine -> Acetate + UDP-3-O-(3-hydroxytetradecanoyl)-D-glucosamine  (cytosol)
   Genes: WP_067057151.1

9. UDP-3-O-(3-hydroxymyristoyl)glucosamine acyltransferase (U23GAAT), EC 2.3.1.191
   (R)-3-Hydroxytetradecanoyl-[acyl-carrier protein] + UDP-3-O-(3-hydroxytetradecanoyl)-D-glucosamine -> Acyl carrier protein + H+ + UDP-2,3-bis(3-hydroxytetradecanoyl)glucosamine  (cytosol)
   Genes: WP_067058841.1

10. Lipid A disaccaride synthase (LPADSS), EC 2.4.1.182
   2,3-Bis(3-hydroxytetradecanoyl)-beta-D-glucosaminyl 1-phosphate + UDP-2,3-bis(3-hydroxytetradecanoyl)glucosamine -> H+ + Lipid A Disaccharide + UDP  (cytosol)
   Genes: WP_067057938.1

11. Tetraacyldisaccharide 4'kinase (TDSK), EC 2.7.1.130
   ATP + Lipid A Disaccharide -> ADP + H+ + 2,3,2'3'-Tetrakis(beta-hydroxymyristoyl)-D-glucosaminyl-1,6-beta-D-glucosamine 1,4'-bisphosphate  (cytosol)
   Genes: WP_067055251.1

12. UDP-sugar hydrolase (USHD), EC 3.6.1.54
   H2O + UDP-2,3-bis(3-hydroxytetradecanoyl)glucosamine -> 2 H+ + 2,3-Bis(3-hydroxytetradecanoyl)-beta-D-glucosaminyl 1-phosphate + UMP  (cytosol)
   Genes: WP_067055936.1 or WP_067057529.1

13. Endotoxin Synthesis (myristoyl transferase) (EDTXS2), EC 2.3.1.243
   KDO(2)-lipid IV(A) with laurate + Myristoyl-ACP (n-C14:0ACP) -> Acyl carrier protein + KDO(2)-lipid (A)  (cytosol)

14. Lipid A transport via ABC system (periplasm) (LIPAabcpp)
   ATP [cytosol] + H2O [cytosol] + KDO(2)-lipid (A) [cytosol] -> ADP [cytosol] + H+ [cytosol] + Phosphate [cytosol] + KDO(2)-lipid (A) [periplasm]
   Genes: WP_067056833.1

15. Phosphoethanolamine transferase (c-C16:1) (PETNT181pp)
   KDO(2)-lipid (A) + Phosphatidylethanolamine (dioctadec-11-enoyl, n-C18:1) -> 1,2-Diacyl-sn-glycerol (dioctadec-11-enoyl, n-C18:1) + Phosphoethanolamine KDO(2)-lipid (A)  (periplasm)
   Genes: WP_079352150.1

16. Phosphoethanolamine lipid A transport via ABC system (periplasm to extracellular) (ENLIPAabctex)
   ATP [cytosol] + H2O [cytosol] + Phosphoethanolamine KDO(2)-lipid (A) [periplasm] -> ADP [cytosol] + H+ [cytosol] + Phosphate [cytosol] + Phosphoethanolamine KDO(2)-lipid (A) [extracellular space]

17. Endotoxin Synthesis (palmitoleoyl ACP) (EDTXS3)
   Cis-hexadec-9-enoyl-[acyl-carrier protein] (n-C16:1) + KDO(2)-lipid IV(A) -> Acyl carrier protein + KDO(2)-lipid IV(A) with palmitoleoyl  (cytosol)
   Genes: WP_067055901.1

18. Endotoxin Synthesis (myristoyl transferase) (EDTXS4)
   KDO(2)-lipid IV(A) with palmitoleoyl + Myristoyl-ACP (n-C14:0ACP) -> Acyl carrier protein + Cold adapted KDO(2)-lipid (A)  (cytosol)

19. Lipid (cold) A transport via ABC system (periplasm) (LIPACabcpp)
   ATP [cytosol] + H2O [cytosol] + Cold adapted KDO(2)-lipid (A) [cytosol] -> ADP [cytosol] + H+ [cytosol] + Phosphate [cytosol] + Cold adapted KDO(2)-lipid (A) [periplasm]
   Genes: WP_067056833.1

20. Cold lipid A transport via vector (periplasm to extracellular) (CLIPAtex)
   Cold adapted KDO(2)-lipid (A) [periplasm] -> Cold adapted KDO(2)-lipid (A) [extracellular space]

Genes: WP_067055901.1, WP_067055248.1, WP_079352213.1, WP_067057580.1, WP_067056833.1, WP_067057938.1, WP_067056406.1, WP_079352150.1, WP_067055251.1, WP_067058841.1, WP_067058846.1, WP_067059307.1, WP_067057151.1, WP_067055936.1, WP_067057529.1